Pyridoxal 5'-phosphate salvage in Methylorubrum populi BJ001

Class: Cofactor metabolism. Proteins placed by automatic annotation (unreviewed entries).

Sub-pathway: pyridoxal 5'-phosphate from pyridoxine 5'-phosphate
Step 1 of 1: pyridoxal 5'-phosphate synthase (EC 1.4.3.5). Genes: pdxH (Mpop_4813, B1ZJZ5)
  pyridoxine 5'-phosphate + O2 = pyridoxal 5'-phosphate + H2O2 [RHEA:15149]
  pyridoxamine 5'-phosphate + O2 + H2O = pyridoxal 5'-phosphate + H2O2 + NH4(+) [RHEA:15817]
